L-methionine biosynthesis via de novo pathway in Fusarium globosum

Class: Amino-acid biosynthesis. Proteins placed by automatic annotation (unreviewed entries).

Sub-pathway: L-homoserine from L-aspartate
Step 2 of 3: aspartate-semialdehyde dehydrogenase (EC 1.2.1.11). Genes: FGLOB1_9559 (A0A8H5Y0F9)
  L-aspartate 4-semialdehyde + phosphate + NADP(+) = 4-phospho-L-aspartate + NADPH + H(+) [RHEA:24284]
Step 3 of 3: homoserine dehydrogenase (EC 1.1.1.3). Genes: FGLOB1_1446 (A0A8H5YWK9)
  L-homoserine + NADP(+) = L-aspartate 4-semialdehyde + NADPH + H(+) [RHEA:15761]

Not placed at a step:
Other members. Genes: FGLOB1_14430 (A0A8H5XGI4)
